One subsystem of EMBL GEMs Carnimonas nigrificans ATCC BAA 78, a genome-scale metabolic model of Carnimonas nigrificans ATCC BAA 78: 85 reactions and 6 genes.
The model file names no subsystems; reactions are grouped by the subsystem or pathway that their identifiers have in BiGG, VMH, KEGG or MetaCyc, so a group may be only a fragment of its pathway.

- 3 Hydroxyphenylacetic acid [extracellular space] <-> 3 Hydroxyphenylacetic acid [periplasm]. 3 hydroxyphenylacetic acid transport via diffusion extracellular to periplasm, encoded by WP_025732594.1.
- Acetate [extracellular space] <-> Acetate [periplasm]. Acetate transport via diffusion (extracellular to periplasm), encoded by WP_025732990.1.
- Adenine [extracellular space] <-> Adenine [periplasm]. Adenine transport via diffusion (extracellular to periplasm), no gene assigned.
- 2-Oxoglutarate [extracellular space] <-> 2-Oxoglutarate [periplasm]. Alpha-ketoglutarate transport via diffusion (extracellular to periplasm), no gene assigned.
- Allantoin [extracellular space] <-> Allantoin [periplasm]. Allantoin transport via diffusion (extracellular to periplasm), no gene assigned.
- Arsenite [extracellular space] <-> Arsenite [periplasm]. Arsenite transport via diffusion (extracellular to periplasm), no gene assigned.
- Butanesulfonate [extracellular space] <-> Butanesulfonate [periplasm]. Butanesulfonate transport via diffusion (extracellular to periplasm), encoded by WP_025732990.1.
- Butyrate (n-C4:0) [extracellular space] <-> Butyrate (n-C4:0) [periplasm]. Butyrate transport via diffusion (extracellular to periplasm), encoded by WP_025732990.1.
- Calcium [extracellular space] <-> Calcium [periplasm]. Calcium (Ca+2) transport via diffusion (extracellular to periplasm) (EC 3.6.3.8), encoded by WP_025732990.1.
- Cadmium [extracellular space] <-> Cadmium [periplasm]. Cadmium (Cd+2) transport via diffusion (extracellular to periplasm), encoded by WP_025732990.1.
- Citrate [extracellular space] <-> Citrate [periplasm]. Citrate transport via diffusion (extracellular to periplasm), no gene assigned.
- Cellobiose [extracellular space] <-> Cellobiose [periplasm]. Cellobiose transport transport via diffusion extracellular to periplasm, encoded by WP_025732594.1.
- Cellobiose [periplasm] -> Cellobiose [cytosol]. Cellobiose transport via permease, no gene assigned.
- Chloride [extracellular space] <-> Chloride [periplasm]. Chloride (Cl-1) transport via diffusion (extracellular to periplasm), encoded by WP_025732990.1.
- CO2 [extracellular space] <-> CO2 [periplasm]. CO2 transport via diffusion (extracellular to periplasm), encoded by WP_025732990.1.
- Co2+ [extracellular space] <-> Co2+ [periplasm]. Cobalt (Co+2) transport via diffusion (extracellular to periplasm), encoded by WP_025732990.1.
- Cu2+ [extracellular space] <-> Cu2+ [periplasm]. Copper (Cu+2) transport via diffusion (extracellular to periplasm), encoded by WP_025732990.1.
- D Arabinose [extracellular space] <-> D Arabinose [periplasm]. D-arabinose transport via diffusion (extracellular to periplasm), encoded by WP_025732594.1.
- Deoxyribose [extracellular space] <-> Deoxyribose [periplasm]. Deoxyribose transport via diffusion extracellular to periplasm, no gene assigned.
- Ethanesulfonate [extracellular space] <-> Ethanesulfonate [periplasm]. Ethanesulfonate transport via diffusion (extracellular to periplasm), encoded by WP_025732990.1.
- Ethanol [extracellular space] <-> Ethanol [periplasm]. Ethanol transport via diffusion (extracellular to periplasm), encoded by WP_025732990.1.
- Fe2+ [extracellular space] <-> Fe2+ [periplasm]. Iron (II) transport via diffusion (extracellular to periplasm), encoded by WP_025732990.1.
- Formate [extracellular space] <-> Formate [periplasm]. Formate transport via diffusion (extracellular to periplasm), encoded by WP_025732990.1.
- Fumarate [extracellular space] <-> Fumarate [periplasm]. Fumarate transport via diffusion (extracellular to periplasm), no gene assigned.
- Sn-Glycero-3-phosphocholine [extracellular space] <-> Sn-Glycero-3-phosphocholine [periplasm]. Glycero-3-phosphocholine transport via diffusion (extracellular to periplasm), no gene assigned.
- Sn-Glycero-3-phospho-1-inositol [extracellular space] <-> Sn-Glycero-3-phospho-1-inositol [periplasm]. Glycero-3-phospho-1-inositol transport via diffusion (extracellular to periplasm), no gene assigned.
- Glycerophosphoserine [extracellular space] <-> Glycerophosphoserine [periplasm]. Glycerophosphserine transport via diffusion (extracellular to periplasm), no gene assigned.
- D-Galactarate [extracellular space] <-> D-Galactarate [periplasm]. D-galactarte transport via diffusion (extracellular to periplasm), no gene assigned.
- D-Glucarate [extracellular space] <-> D-Glucarate [periplasm]. D-glucarate transport via diffusion (extracellular to periplasm), no gene assigned.
- D-Glucose [extracellular space] <-> D-Glucose [periplasm]. Glucose transport via diffusion (extracellular to periplasm), encoded by WP_025733861.1.
- D-Glucuronate [extracellular space] <-> D-Glucuronate [periplasm]. D-glucuronat transport via diffusion (extracellular to periplasm), encoded by WP_025732990.1.
- Glycine betaine [extracellular space] <-> Glycine betaine [periplasm]. Glycine betaine transport via diffusion (extracellular to periplasm), no gene assigned.
- Glycerol 2-phosphate [extracellular space] <-> Glycerol 2-phosphate [periplasm]. Glycerol-2-phosphate transport via diffusion (extracellular to periplasm), no gene assigned.
- (R)-Glycerate [extracellular space] <-> (R)-Glycerate [periplasm]. D-glycerate transport via diffusion (extracellular to periplasm), no gene assigned.
- Glycolate [extracellular space] <-> Glycolate [periplasm]. Glycolate transport via diffusion (extracellular to periplasm), no gene assigned.
- Glycerol [extracellular space] <-> Glycerol [periplasm]. Glycerol transport via diffusion (extracellular to periplasm), encoded by WP_025732990.1 or WP_025733861.1.
- H2O [extracellular space] <-> H2O [periplasm]. H2O transport via diffusion (extracellular to periplasm), encoded by WP_025732990.1 or WP_084055455.1 (can also be spontaneous).
- Hydrogen sulfide [extracellular space] <-> Hydrogen sulfide [periplasm]. H2s transport via diffusion (extracellular to periplasm), no gene assigned.
- H2 [extracellular space] <-> H2 [periplasm]. Hydrogen transport via diffusion (extracellular to periplasm), encoded by WP_025732990.1.
- L-Homoserine [extracellular space] <-> L-Homoserine [periplasm]. L-homoserine transport via diffusion (extracellular to periplasm), no gene assigned.
- H+ [extracellular space] <-> H+ [periplasm]. Proton transport via diffusion (extracellular to periplasm), encoded by WP_025732990.1.
- Hypoxanthine [extracellular space] <-> Hypoxanthine [periplasm]. Hypoxanthine transport via diffusion (extracellular to periplasm), encoded by WP_025732990.1.
- Isocitrate [extracellular space] <-> Isocitrate [periplasm]. Citrate transport via diffusion extracellular to periplasm, no gene assigned.
- L-Isoleucine [extracellular space] <-> L-Isoleucine [periplasm]. L-isoleucine transport via diffusion (extracellular to periplasm), encoded by WP_025732990.1.
- Isethionic acid [extracellular space] <-> Isethionic acid [periplasm]. Isethionate transport via diffusion (extracellular to periplasm), encoded by WP_025732990.1.
- Potassium [extracellular space] <-> Potassium [periplasm]. Potassium transport via diffusion (extracellular to periplasm), encoded by WP_025732990.1.
- L-alanine-D-glutamate [extracellular space] <-> L-alanine-D-glutamate [periplasm]. L-alanyl-D-glutamate transport via diffusion (extracellular to periplasm), no gene assigned.
- L-Leucine [extracellular space] <-> L-Leucine [periplasm]. L-leucine transport via diffusion (extracellular to periplasm), encoded by WP_025732990.1.
- L-Lactate [extracellular space] <-> L-Lactate [periplasm]. L-lactate transport via diffusion (extracellular to periplasm), no gene assigned.
- L-Lysine [extracellular space] <-> L-Lysine [periplasm]. L-lysine transport via diffusion (extracellular to periplasm), encoded by WP_025732990.1.
- D-Malate [extracellular space] <-> D-Malate [periplasm]. D-Malate transport via diffusion (extracellular to periplasm), no gene assigned.
- Methanol [extracellular space] <-> Methanol [periplasm]. Methanol transport via diffusion (extracellular to periplasm), encoded by WP_025732990.1.
- Magnesium [extracellular space] <-> Magnesium [periplasm]. Magnesium (Mg+2) transport via diffusion (extracellular to periplasm), encoded by WP_025732990.1.
- S-Methyl-L-methionine [extracellular space] <-> S-Methyl-L-methionine [periplasm]. S-methyl-L-methionine transport via diffusion (extracellular to periplasm), no gene assigned.
- Mn2+ [extracellular space] <-> Mn2+ [periplasm]. Manganese (Mn+2) transport via diffusion (extracellular to periplasm), encoded by WP_025732990.1.
- Molybdate [extracellular space] <-> Molybdate [periplasm]. Molybdate transport via diffusion (extracellular to periplasm), encoded by WP_025732990.1.
- Methanesulfonate [extracellular space] <-> Methanesulfonate [periplasm]. Methanesulfonate transport via diffusion (extracellular to periplasm), encoded by WP_025732990.1.
- Sodium [extracellular space] <-> Sodium [periplasm]. Sodium transport via diffusion (extracellular to periplasm), encoded by WP_025732990.1.
- Ammonium [extracellular space] <-> Ammonium [periplasm]. Ammonia transport via diffusion (extracellular to periplasm), encoded by WP_025732990.1 (can also be spontaneous).
- Nickel [extracellular space] <-> Nickel [periplasm]. Nickel transport via diffusion (extracellular to periplasm), encoded by WP_025732990.1.
- Nitrite [extracellular space] <-> Nitrite [periplasm]. Nitrite transport via diffusion (extracellular to periplasm), encoded by WP_025732990.1.
- Nitrate [extracellular space] <-> Nitrate [periplasm]. Nitrate transport via diffusion (extracellular to periplasm), encoded by WP_025732990.1.
- Oxaloacetate [extracellular space] <-> Oxaloacetate [periplasm]. Oxaloacetate transport via diffusion extracellular to periplasm (EC 5.3.2.2), no gene assigned.
- Orotate [extracellular space] <-> Orotate [periplasm]. Orotate transport via diffusion (extracellular to periplasm), no gene assigned.
- L-Phenylalanine [extracellular space] <-> L-Phenylalanine [periplasm]. L-phenylalanine transport via diffusion (extracellular to periplasm), no gene assigned.
- Phosphate [extracellular space] <-> Phosphate [periplasm]. Phosphate transport via diffusion (extracellular to periplasm), encoded by WP_025732990.1.
- Propionate (n-C3:0) [extracellular space] <-> Propionate (n-C3:0) [periplasm]. Propionate transport via diffusion, encoded by WP_025732990.1.
- Phosphonate [extracellular space] <-> Phosphonate [periplasm]. Phosphonate transport via diffusion (extracellular to periplasm), no gene assigned.
- L-Prolinylglycine [extracellular space] <-> L-Prolinylglycine [periplasm]. L-Prolinylglycine transport via diffusion (extracellular to periplasm), no gene assigned.
- Pyruvate [extracellular space] <-> Pyruvate [periplasm]. Pyruvate transport via diffusion (extracellular to periplasm), encoded by WP_025732990.1.
- Raffinose [extracellular space] <-> Raffinose [periplasm]. Raffinose transport transport via diffusion extracellular to periplasm, encoded by WP_025732594.1.
- D-Ribose [extracellular space] <-> D-Ribose [periplasm]. Ribose transport via diffusion (extracellular to periplasm), no gene assigned.
- Sulfite [extracellular space] <-> Sulfite [periplasm]. Sulfite transport via diffusion (extracellular to periplasm), encoded by WP_025732990.1.
- Sulfate [extracellular space] <-> Sulfate [periplasm]. Sulfate transport via diffusion (extracellular to periplasm), encoded by WP_025732990.1.
- Spermidine [extracellular space] <-> Spermidine [periplasm]. Spermidine transport via diffusion (extracellular to periplasm), no gene assigned.
- Sucrose [extracellular space] <-> Sucrose [periplasm]. Sucrose transport transport via diffusion (extracellular to periplasm), encoded by WP_051464895.1.
- Sucrose [periplasm] -> Sucrose [cytosol]. Sucrose transport via permease, encoded by WP_025733659.1.
- Sulfoacetate [extracellular space] <-> Sulfoacetate [periplasm]. Sulfoaceate transport via diffusion (extracellular to periplasm), encoded by WP_025732990.1.
- Taurine [extracellular space] <-> Taurine [periplasm]. Taurine transport via diffusion (extracellular to periplasm), encoded by WP_025732990.1.
- L-Tryptophan [extracellular space] <-> L-Tryptophan [periplasm]. L-tryptophan transport via diffusion (extracellular to periplasm), no gene assigned.
- Thiosulfate [extracellular space] <-> Thiosulfate [periplasm]. Thiosulfate transport via diffusion (extracellular to periplasm), encoded by WP_025732990.1.
- L-Valine [extracellular space] <-> L-Valine [periplasm]. L-valine transport via diffusion (extracellular to periplasm), encoded by WP_025732990.1.
- D-Xylose [extracellular space] <-> D-Xylose [periplasm]. D-xylose transport via diffusion (extracellular to periplasm), no gene assigned.
- L-Xylulose [extracellular space] <-> L-Xylulose [periplasm]. L-xylulose transport via diffusion (extracellular to periplasm), no gene assigned.
- Zinc [extracellular space] <-> Zinc [periplasm]. Zinc (Zn+2) transport via diffusion (extracellular to periplasm), encoded by WP_025732990.1.

Genes: WP_025732594.1, WP_025732990.1, WP_025733861.1, WP_084055455.1, WP_051464895.1, WP_025733659.1

Subsystem: Transport, Outer Membrane Porin